Organism: Ostreococcus lucimarinus
Source: MapMan bin assignment (Mercator4 X4, Ensembl Plants 39)

Genes assigned to this bin (1):
- OSTLU_29323 (hypothetical protein)

MapMan bin: RNA biosynthesis > transcriptional activation > NF-Y transcription factor complex > NF-YA component
Identifier: 15.7.54.1
Parent bin: RNA biosynthesis > transcriptional activation > NF-Y transcription factor complex
